MapMan bin: Lipid metabolism > galactolipid and sulfolipid biosynthesis > UDP-sulfoquinovose synthase
Species: Oryza brachyantha
Database: MapMan bin assignment (PLAZA 5.0)
Identifier: 5.3.6
Parent bin: Lipid metabolism > galactolipid and sulfolipid biosynthesis

Genes assigned to this bin (1):
- LOC102713186 (UDP-sulfoquinovose synthase, chloroplastic)
